Organism: Mus musculus
Source: Rat Genome Database disease ontology annotations
Evidence codes: ISO sequence orthology

Genes annotated directly (1):
- Cldn2 (claudin 2): ISO from ClinVar; ISO from OMIM

Disease: AZOOSPERMIA, OBSTRUCTIVE, WITH NEPHROLITHIASIS
A disease characterized by male infertility due to obstruction at the head of the epididymis, as well as hypercalciuria and kidney stones.
Identifier: DOID:9004144
Synonyms: OAZON; obstructive azoospermia with nephrolithiasis
Parent terms: is a azoospermia; is a nephrolithiasis
